# Lipid metabolism > galactolipid and sulfolipid biosynthesis > plastidial UDP-glucose pyrophosphorylase (UGP)

Organism: Spirodela polyrhiza
Source: MapMan bin assignment (MapMan store resource 545)

Genes assigned to this bin (1):
- spipo23g0039100

Identifier: 5.3.5
Parent bin: Lipid metabolism > galactolipid and sulfolipid biosynthesis
